A KEGG organism pathway
Organism: Streptomyces xiamenensis (Prokaryotes > Bacteria > Actinomycetota > Streptomyces)
Projected from a reference pathway through KEGG orthologs, so not all of it need apply to this organism.

Reactions
1-Acyl-sn-glycerol 3-phosphate => Phosphatidate. Phosphatidate + CoA <=> 1-Acyl-sn-glycerol 3-phosphate + Acyl-CoA (R02241, EC 2.3.1.51). Catalysed by 1-acyl-sn-glycerol-3-phosphate acyltransferase: SXIM_07550, SXIM_10610, SXIM_04080.
sn-Glycerol 3-phosphate => Glycerol. sn-Glycerol 3-phosphate + H2O <=> Glycerol + Orthophosphate (R00841, EC 3.1.3.21). Catalysed by glycerol-1-phosphatase: SXIM_07790.
Glycerol => sn-Glycerol 3-phosphate. ATP + Glycerol <=> ADP + sn-Glycerol 3-phosphate (R00847, EC 2.7.1.30). Catalysed by glycerol kinase: SXIM_04890.
Digalactosyl-diacylglycerol => 1,2-Diacyl-3-beta-D-galactosyl-sn-glycerol. Digalactosyl-diacylglycerol + H2O <=> 1,2-Diacyl-3-beta-D-galactosyl-sn-glycerol + D-Galactose (R04470, EC 3.2.1.22). Catalysed by alpha-galactosidase: SXIM_31500, SXIM_48060.
Glycerone => Glycerone phosphate. Phosphoenolpyruvate + Glycerone <=> Pyruvate + Glycerone phosphate (R01012, EC 2.7.1.121). Catalysed by phosphoenolpyruvate---glycerone phosphotransferase subunit DhaK: SXIM_07000; phosphoenolpyruvate---glycerone phosphotransferase subunit DhaL: SXIM_07010; phosphoenolpyruvate---glycerone phosphotransferase subunit DhaM: SXIM_07020.
D-Glyceraldehyde <=> D-Glycerate. D-Glyceraldehyde + NAD+ + H2O <=> D-Glycerate + NADH + H+ (R01752, EC 1.2.1.3). Catalysed by aldehyde dehydrogenase (NAD+): SXIM_35010, SXIM_01930.
D-Glycerate => 2-Phospho-D-glycerate. D-Glycerate + ATP <=> 2-Phospho-D-glycerate + ADP (R08572, EC 2.7.1.165). Catalysed by glycerate 2-kinase: SXIM_47350.

Name of this pathway: Glycerolipid metabolism - Streptomyces xiamenensis
KEGG pathway sxi00561
Class: Metabolism > Lipid metabolism
